Citric Acid Cycle in Moraxella cuniculi DSM 21768
Subsystem of EMBL GEMs Moraxella cuniculi DSM 21768, a genome-scale metabolic model of Moraxella cuniculi DSM 21768. It holds 13 reactions and 16 genes.
The model file names no subsystems; reactions are grouped by the subsystem or pathway that their identifiers have in BiGG, VMH, KEGG or MetaCyc, so a group may be only a fragment of its pathway.

1. Oxoglutarate dehydrogenase (dihydrolipoamide S-succinyltransferase), EC 2.3.1.61
   CoA + S Succinyldihydrolipoamide → Succinyl-CoA + Dihydrolipoamide  (cytosol)
   Genes: WP_076554678.1

2. Fumarase, EC 4.2.1.2
   Fumarate + H2O ⇌ L-Malate  (cytosol)
   Genes: WP_076555757.1 or WP_076555851.1

3. Malate dehydrogenase, EC 1.1.1.37
   L-Malate + NAD+ ⇌ H+ + NADH + Oxaloacetate  (cytosol)
   Genes: WP_076554661.1 or WP_076554853.1

4. Citrate synthase, EC 2.3.3.3
   Acetyl-CoA + H2O + Oxaloacetate → Citrate + CoA + H+  (cytosol)
   Genes: WP_076554667.1

5. Aconitase, EC 4.2.1.3
   Citrate ⇌ Isocitrate  (cytosol)
   Genes: WP_076555450.1

6. Aconitase (half-reaction B, Isocitrate hydro-lyase), EC 4.2.1.3
   Cis-Aconitate + H2O ⇌ Isocitrate  (cytosol)
   Genes: WP_076555450.1

7. Isocitrate dehydrogenase (NADP), EC 1.1.1.42
   Isocitrate + NADP+ ⇌ 2-Oxoglutarate + CO2 + NADPH  (cytosol)
   Genes: WP_076556084.1

8. 2-Oxogluterate dehydrogenase, EC 2.3.1.61
   2-Oxoglutarate + CoA + NAD+ → CO2 + NADH + Succinyl-CoA  (cytosol)
   Genes: WP_076554677.1 and WP_076554678.1 and WP_076554679.1

9. Aconitase (half-reaction A, Citrate hydro-lyase), EC 4.2.1.3
   Citrate ⇌ Cis-Aconitate + H2O  (cytosol)
   Genes: WP_076555450.1

10. Citrate lyase, EC 4.1.3.6
   Citrate → Acetate + Oxaloacetate  (cytosol)
   Genes: WP_076554475.1

11. Malate dehydrogenase (ubiquinone 8 as acceptor)
   L-Malate + Ubiquinone-8 → Oxaloacetate + Ubiquinol-8  (cytosol)
   Genes: WP_076555817.1

12. Malate dehydrogenase (menaquinone 8 as acceptor)
   L-Malate + Menaquinone 8 → Menaquinol 8 + Oxaloacetate  (cytosol)
   Genes: WP_076555817.1

13. Succinate dehydrogenase, EC 1.3.5.1
   FADH2 + Fumarate → FAD + Succinate  (cytosol)
   Genes: WP_076554670.1 and WP_076554671.1 and WP_076554672.1 and WP_076554673.1

Genes: WP_076555450.1, WP_076554678.1, WP_076554677.1, WP_076554679.1, WP_076554475.1, WP_076554667.1, WP_076555757.1, WP_076555851.1, WP_076556084.1, WP_076554661.1, WP_076554853.1, WP_076555817.1, WP_076554670.1, WP_076554671.1, WP_076554672.1, WP_076554673.1